A KEGG organism pathway
Organism: Delftia sp. Cs1-4 (Prokaryotes > Bacteria > Betaproteobacteria > Delftia)
Genes are placed on KEGG's reference pathway by orthology. The organism may not use every step.

Reaction sequence 1
1) 5-Phospho-alpha-D-ribose 1-diphosphate + L-Glutamine => 5-Phosphoribosylamine. 5-Phosphoribosylamine + Diphosphate + L-Glutamate <=> L-Glutamine + 5-Phospho-alpha-D-ribose 1-diphosphate + H2O (R01072, EC 2.4.2.14). Catalysed by amidophosphoribosyltransferase: DelCs14_2085.
2) 5-Phosphoribosylamine => 5'-Phosphoribosylglycinamide. ATP + 5-Phosphoribosylamine + Glycine <=> ADP + Orthophosphate + 5'-Phosphoribosylglycinamide (R04144, EC 6.3.4.13). Catalysed by phosphoribosylamine---glycine ligase: DelCs14_3297.
3) 5'-Phosphoribosylglycinamide => 5'-Phosphoribosyl-N-formylglycinamide. 10-Formyltetrahydrofolate + 5'-Phosphoribosylglycinamide <=> Tetrahydrofolate + 5'-Phosphoribosyl-N-formylglycinamide (R04325, EC 2.1.2.2). Catalysed by phosphoribosylglycinamide formyltransferase 1: DelCs14_1239. Alternatively: Formate + ATP + 5'-Phosphoribosylglycinamide <=> ADP + Orthophosphate + 5'-Phosphoribosyl-N-formylglycinamide (R06974, EC 6.3.1.21). Catalysed by phosphoribosylglycinamide formyltransferase 2: DelCs14_1363.
4) 5'-Phosphoribosyl-N-formylglycinamide => 2-(Formamido)-N1-(5'-phosphoribosyl)acetamidine. ATP + 5'-Phosphoribosyl-N-formylglycinamide + L-Glutamine + H2O <=> ADP + Orthophosphate + 2-(Formamido)-N1-(5'-phosphoribosyl)acetamidine + L-Glutamate (R04463, EC 6.3.5.3). Catalysed by phosphoribosylformylglycinamidine synthase: DelCs14_2000.
5) 2-(Formamido)-N1-(5'-phosphoribosyl)acetamidine => Aminoimidazole ribotide. ATP + 2-(Formamido)-N1-(5'-phosphoribosyl)acetamidine <=> ADP + Orthophosphate + Aminoimidazole ribotide (R04208, EC 6.3.3.1). Catalysed by phosphoribosylformylglycinamidine cyclo-ligase: DelCs14_4502.
6) Aminoimidazole ribotide => 5-Carboxyamino-1-(5-phospho-D-ribosyl)imidazole. ATP + Aminoimidazole ribotide + HCO3- <=> ADP + Orthophosphate + 5-Carboxyamino-1-(5-phospho-D-ribosyl)imidazole (R07404, EC 6.3.4.18). Catalysed by 5-(carboxyamino)imidazole ribonucleotide synthase: DelCs14_5535.
7) 5-Carboxyamino-1-(5-phospho-D-ribosyl)imidazole <=> 1-(5-Phospho-D-ribosyl)-5-amino-4-imidazolecarboxylate (R07405, EC 5.4.99.18). Catalysed by 5-(carboxyamino)imidazole ribonucleotide mutase: DelCs14_5534.
8) 1-(5-Phospho-D-ribosyl)-5-amino-4-imidazolecarboxylate <=> 1-(5'-Phosphoribosyl)-5-amino-4-(N-succinocarboxamide)-imidazole. ATP + 1-(5-Phospho-D-ribosyl)-5-amino-4-imidazolecarboxylate + L-Aspartate <=> ADP + Orthophosphate + 1-(5'-Phosphoribosyl)-5-amino-4-(N-succinocarboxamide)-imidazole (R04591, EC 6.3.2.6). Catalysed by phosphoribosylaminoimidazole-succinocarboxamide synthase: DelCs14_5523.
9) 1-(5'-Phosphoribosyl)-5-amino-4-(N-succinocarboxamide)-imidazole <=> 1-(5'-Phosphoribosyl)-5-amino-4-imidazolecarboxamide. 1-(5'-Phosphoribosyl)-5-amino-4-(N-succinocarboxamide)-imidazole <=> Fumarate + 1-(5'-Phosphoribosyl)-5-amino-4-imidazolecarboxamide (R04559, EC 4.3.2.2). Catalysed by adenylosuccinate lyase: DelCs14_5679.
10) 1-(5'-Phosphoribosyl)-5-amino-4-imidazolecarboxamide => 1-(5'-Phosphoribosyl)-5-formamido-4-imidazolecarboxamide. 10-Formyltetrahydrofolate + 1-(5'-Phosphoribosyl)-5-amino-4-imidazolecarboxamide <=> Tetrahydrofolate + 1-(5'-Phosphoribosyl)-5-formamido-4-imidazolecarboxamide (R04560, EC 2.1.2.3). Catalysed by phosphoribosylaminoimidazolecarboxamide formyltransferase / IMP cyclohydrolase: DelCs14_4969.
11) 1-(5'-Phosphoribosyl)-5-formamido-4-imidazolecarboxamide <=> IMP. IMP + H2O <=> 1-(5'-Phosphoribosyl)-5-formamido-4-imidazolecarboxamide (R01127, EC 3.5.4.10). Catalysed by phosphoribosylaminoimidazolecarboxamide formyltransferase / IMP cyclohydrolase: DelCs14_4969.

Reaction sequence 2 (genes listed for only part of it)
1) AMP => IMP. Reaction R00181. No gene is listed for this step.
2) IMP => Inosine. IMP + H2O <=> Inosine + Orthophosphate (R01126, EC 3.1.3.5). Catalysed by 5'-nucleotidase: DelCs14_0897; 5'/3'-nucleotidase: DelCs14_1586; 5'-nucleotidase / UDP-sugar diphosphatase: DelCs14_0875.
3) From the substrate of step 1: AMP => Adenosine. AMP + H2O <=> Adenosine + Orthophosphate (R00183, EC 3.1.3.5). Catalysed by 5'-nucleotidase: DelCs14_0897; 5'/3'-nucleotidase: DelCs14_1586; 5'-nucleotidase / UDP-sugar diphosphatase: DelCs14_0875.
4) Adenosine => Inosine. Adenosine + H2O <=> Inosine + Ammonia (R01560, EC 3.5.4.4). Catalysed by purine-nucleoside/S-methyl-5'-thioadenosine phosphorylase / adenosine deaminase: DelCs14_3201.
5) Inosine <=> Hypoxanthine. Inosine + Orthophosphate <=> Hypoxanthine + alpha-D-Ribose 1-phosphate (R01863, EC 2.4.2.1). Catalysed by purine-nucleoside/S-methyl-5'-thioadenosine phosphorylase / adenosine deaminase: DelCs14_3201; purine/pyrimidine-nucleoside phosphorylase: DelCs14_2079.
6) Hypoxanthine => Xanthine. Hypoxanthine + NAD+ + H2O <=> Xanthine + NADH + H+ (R01768, EC 1.17.1.4). Catalysed by xanthine dehydrogenase YagR molybdenum-binding subunit: DelCs14_3006; xanthine dehydrogenase YagS FAD-binding subunit: DelCs14_3005; xanthine dehydrogenase small subunit: DelCs14_0686; xanthine dehydrogenase large subunit: DelCs14_0687; xanthine dehydrogenase YagT iron-sulfur-binding subunit: DelCs14_3004.
7) Xanthine => Urate. Xanthine + NAD+ + H2O <=> Urate + NADH + H+ (R02103, EC 1.17.1.4). Catalysed by xanthine dehydrogenase YagR molybdenum-binding subunit: DelCs14_3006; xanthine dehydrogenase YagS FAD-binding subunit: DelCs14_3005; xanthine dehydrogenase small subunit: DelCs14_0686; xanthine dehydrogenase large subunit: DelCs14_0687; xanthine dehydrogenase YagT iron-sulfur-binding subunit: DelCs14_3004.

Reaction sequence 3
1) IMP => Xanthosine 5'-phosphate. IMP + NAD+ + H2O <=> Xanthosine 5'-phosphate + NADH + H+ (R01130, EC 1.1.1.205). Catalysed by IMP dehydrogenase: DelCs14_3737.
2) Xanthosine 5'-phosphate => GMP. ATP + Xanthosine 5'-phosphate + Ammonia <=> AMP + Diphosphate + GMP (R01230, EC 6.3.5.2). Catalysed by GMP synthase (glutamine-hydrolysing): DelCs14_3095, DelCs14_3529, DelCs14_3732. Alternatively: ATP + Xanthosine 5'-phosphate + L-Glutamine + H2O <=> AMP + Diphosphate + GMP + L-Glutamate (R01231, EC 6.3.5.2). Catalysed by GMP synthase (glutamine-hydrolysing): DelCs14_3095, DelCs14_3529, DelCs14_3732.
3) GMP <=> GDP. ATP + GMP <=> ADP + GDP (R00332, EC 2.7.4.8). Catalysed by guanylate kinase: DelCs14_4666.
4) GDP <=> GTP. ATP + GDP <=> ADP + GTP (R00330, EC 2.7.4.6). Catalysed by nucleoside-diphosphate kinase: DelCs14_1592.

Reaction sequence 4
1) IMP => N6-(1,2-Dicarboxyethyl)-AMP. GTP + IMP + L-Aspartate <=> GDP + Orthophosphate + N6-(1,2-Dicarboxyethyl)-AMP (R01135, EC 6.3.4.4). Catalysed by adenylosuccinate synthase: DelCs14_1606, DelCs14_4113.
2) N6-(1,2-Dicarboxyethyl)-AMP => AMP. N6-(1,2-Dicarboxyethyl)-AMP <=> Fumarate + AMP (R01083, EC 4.3.2.2). Catalysed by adenylosuccinate lyase: DelCs14_5679.
3) AMP <=> ADP. ATP + AMP <=> 2 ADP (R00127, EC 2.7.4.3). Catalysed by adenylate kinase: DelCs14_3234.
4) ADP <=> ATP. ATP + NDP <=> ADP + Nucleoside triphosphate (R00331, EC 2.7.4.6). Catalysed by nucleoside-diphosphate kinase: DelCs14_1592.

Reaction sequence 5
1) ADP => dADP. dADP + Thioredoxin disulfide + H2O <=> Thioredoxin + ADP (R02017, EC 1.17.4.1). Catalysed by ribonucleoside-diphosphate reductase alpha chain: DelCs14_5030, DelCs14_5399; ribonucleoside-diphosphate reductase beta chain: DelCs14_5031.
2) dADP <=> dATP. ATP + dADP <=> ADP + dATP (R01137, EC 2.7.4.6). Catalysed by nucleoside-diphosphate kinase: DelCs14_1592.
3) New starting compound: GDP => dGDP. dGDP + Thioredoxin disulfide + H2O <=> GDP + Thioredoxin (R02019, EC 1.17.4.1). Catalysed by ribonucleoside-diphosphate reductase alpha chain: DelCs14_5030, DelCs14_5399; ribonucleoside-diphosphate reductase beta chain: DelCs14_5031.
4) dGDP <=> dGTP. ATP + dGDP <=> ADP + dGTP (R01857, EC 2.7.4.6). Catalysed by nucleoside-diphosphate kinase: DelCs14_1592.
5) New starting compound: CDP => dCDP. dCDP + Thioredoxin disulfide + H2O <=> Thioredoxin + CDP (R02024, EC 1.17.4.1). Catalysed by ribonucleoside-diphosphate reductase alpha chain: DelCs14_5030, DelCs14_5399; ribonucleoside-diphosphate reductase beta chain: DelCs14_5031.
6) dCDP => dCTP. ATP + dCDP <=> ADP + dCTP (R02326, EC 2.7.4.6). Catalysed by nucleoside-diphosphate kinase: DelCs14_1592.
7) New starting compound: UDP => dUDP. dUDP + Thioredoxin disulfide + H2O <=> Thioredoxin + UDP (R02018, EC 1.17.4.1). Catalysed by ribonucleoside-diphosphate reductase alpha chain: DelCs14_5030, DelCs14_5399; ribonucleoside-diphosphate reductase beta chain: DelCs14_5031.
8) dUDP => dUTP. ATP + dUDP <=> ADP + dUTP (R02331, EC 2.7.4.6). Catalysed by nucleoside-diphosphate kinase: DelCs14_1592.

Reaction sequence 6
1) GMP => Guanosine. GMP + H2O <=> Guanosine + Orthophosphate (R01227, EC 3.1.3.5). Catalysed by 5'-nucleotidase: DelCs14_0897; 5'/3'-nucleotidase: DelCs14_1586; 5'-nucleotidase / UDP-sugar diphosphatase: DelCs14_0875.
2) Guanosine <=> Guanine. Guanosine + Orthophosphate <=> Guanine + alpha-D-Ribose 1-phosphate (R02147, EC 2.4.2.1). Catalysed by purine-nucleoside/S-methyl-5'-thioadenosine phosphorylase / adenosine deaminase: DelCs14_3201; purine/pyrimidine-nucleoside phosphorylase: DelCs14_2079.
3) Guanine => Xanthine. Guanine + H2O <=> Xanthine + Ammonia (R01676, EC 3.5.4.3). Catalysed by guanine deaminase: DelCs14_4147, DelCs14_4540.
4) Xanthine => Urate. Reaction R02103 (DelCs14_3006, DelCs14_3005, DelCs14_0686, DelCs14_0687, DelCs14_3004), as in step 7 of reaction sequence 2.

Reaction sequence 7 (genes listed for only part of it)
1) Xanthine => Urate. Reaction R02103 (DelCs14_3006, DelCs14_3005, DelCs14_0686, DelCs14_0687, DelCs14_3004), as in step 7 of reaction sequence 2.
2) Urate => 5-Hydroxyisourate. Urate + NADH + H+ + Oxygen <=> 5-Hydroxyisourate + NAD+ + H2O (R09514, EC 1.14.13.113). Catalysed by FAD-dependent urate hydroxylase: DelCs14_0476.
3) 5-Hydroxyisourate => 5-Hydroxy-2-oxo-4-ureido-2,5-dihydro-1H-imidazole-5-carboxylate. 5-Hydroxyisourate + H2O <=> 5-Hydroxy-2-oxo-4-ureido-2,5-dihydro-1H-imidazole-5-carboxylate (R06601, EC 3.5.2.17). Catalysed by 5-hydroxyisourate hydrolase: DelCs14_4563.
4) 5-Hydroxy-2-oxo-4-ureido-2,5-dihydro-1H-imidazole-5-carboxylate => (S)-Allantoin. Reaction R06604. No gene is listed for this step.
5) (S)-Allantoin <=> Allantoate. (S)-Allantoin + H2O <=> Allantoate (R02425, EC 3.5.2.5). Catalysed by allantoinase: DelCs14_4574.
6) Allantoate <=> Urea. Reaction R02422. No gene is listed for this step.

Further reactions
* D-Ribose 5-phosphate => 5-Phospho-alpha-D-ribose 1-diphosphate. ATP + D-Ribose 5-phosphate <=> AMP + 5-Phospho-alpha-D-ribose 1-diphosphate (R01049, EC 2.7.6.1). Catalysed by ribose-phosphate pyrophosphokinase: DelCs14_1177.
* 1-(5'-Phosphoribosyl)-5-amino-4-imidazolecarboxamide <=> 5-Amino-4-imidazolecarboxyamide. 1-(5'-Phosphoribosyl)-5-amino-4-imidazolecarboxamide + Diphosphate <=> 5-Amino-4-imidazolecarboxyamide + 5-Phospho-alpha-D-ribose 1-diphosphate (R04378, EC 2.4.2.7). Catalysed by adenine phosphoribosyltransferase: DelCs14_5929.
* AMP => Adenine. AMP + H2O <=> Adenine + D-Ribose 5-phosphate (R00182, EC 3.2.2.4). Catalysed by AMP nucleosidase: DelCs14_5315.
* Adenine => Hypoxanthine. Adenine + H2O <=> Hypoxanthine + Ammonia (R01244, EC 3.5.4.2). Catalysed by adenine deaminase: DelCs14_4543.
* dAMP <=> dADP. ATP + dAMP <=> ADP + dADP (R01547, EC 2.7.4.3). Catalysed by adenylate kinase: DelCs14_3234.
* dAMP <=> Deoxyadenosine. dAMP + H2O <=> Deoxyadenosine + Orthophosphate (R02088, EC 3.1.3.5). Catalysed by 5'-nucleotidase: DelCs14_0897; 5'/3'-nucleotidase: DelCs14_1586; 5'-nucleotidase / UDP-sugar diphosphatase: DelCs14_0875.
* AMP <=> Adenine. AMP + Diphosphate <=> Adenine + 5-Phospho-alpha-D-ribose 1-diphosphate (R00190, EC 2.4.2.7). Catalysed by adenine phosphoribosyltransferase: DelCs14_5929.
* Adenosine <=> AMP. ATP + Adenosine <=> ADP + AMP (R00185, EC 2.7.1.20). Catalysed by adenosine kinase: DelCs14_5033.
* Adenosine <=> Adenine. Adenosine + Orthophosphate <=> Adenine + alpha-D-Ribose 1-phosphate (R01561, EC 2.4.2.1). Catalysed by purine-nucleoside/S-methyl-5'-thioadenosine phosphorylase / adenosine deaminase: DelCs14_3201; purine/pyrimidine-nucleoside phosphorylase: DelCs14_2079.
* Xanthosine 5'-phosphate => Xanthosine. Xanthosine 5'-phosphate + H2O <=> Xanthosine + Orthophosphate (R02719, EC 3.1.3.5). Catalysed by 5'-nucleotidase: DelCs14_0897; 5'/3'-nucleotidase: DelCs14_1586; 5'-nucleotidase / UDP-sugar diphosphatase: DelCs14_0875.
* Xanthosine <=> Xanthine. Xanthosine + Orthophosphate <=> Xanthine + alpha-D-Ribose 1-phosphate (R02297, EC 2.4.2.1). Catalysed by purine/pyrimidine-nucleoside phosphorylase: DelCs14_2079.
* (S)-Ureidoglycolate <=> Urea + Glyoxylate. (S)-Ureidoglycolate <=> Glyoxylate + Urea (R00776, EC 4.3.2.3). Catalysed by ureidoglycolate lyase: DelCs14_1535.
* Urea => HCO3- + Ammonia. Urea + 2 H2O <=> HCO3- + 2 Ammonia (R13420, EC 3.5.1.5). Catalysed by urease subunit alpha: DelCs14_5334; urease subunit beta: DelCs14_5333; urease subunit gamma: DelCs14_5331.
* P1,P4-Bis(5'-adenosyl)tetraphosphate => ADP. P1,P4-Bis(5'-adenosyl)tetraphosphate + H2O <=> 2 ADP (R00125, EC 3.6.1.41). Catalysed by bis(5'-nucleosyl)-tetraphosphatase (symmetrical): DelCs14_4531.
* ATP => 3',5'-Cyclic AMP. ATP <=> 3',5'-Cyclic AMP + Diphosphate (R00089, EC 4.6.1.1). Catalysed by adenylate cyclase: DelCs14_0862.
* 3',5'-Cyclic AMP => AMP. 3',5'-Cyclic AMP + H2O <=> AMP (R00191, EC 3.1.4.53). Catalysed by 3',5'-cyclic-AMP phosphodiesterase: DelCs14_3598.
* GMP => IMP. IMP + Ammonia + NADP+ <=> GMP + NADPH + H+ (R01134, EC 1.7.1.7). Catalysed by GMP reductase: DelCs14_1280.
* dGTP => dGMP. dGTP + H2O <=> dGMP + Diphosphate (R01855, EC 3.6.1.-). Catalysed by XTP/dITP diphosphohydrolase: DelCs14_4662.
* dGMP <=> Deoxyguanosine. dGMP + H2O <=> Deoxyguanosine + Orthophosphate (R01968, EC 3.1.3.5). Catalysed by 5'-nucleotidase: DelCs14_0897; 5'/3'-nucleotidase: DelCs14_1586; 5'-nucleotidase / UDP-sugar diphosphatase: DelCs14_0875.
* dGMP <=> dGDP. ATP + dGMP <=> ADP + dGDP (R02090, EC 2.7.4.8). Catalysed by guanylate kinase: DelCs14_4666.
* N6-Succino-2-amino-2'-deoxyadenylate => dZMP. N6-Succino-2-amino-2'-deoxyadenylate <=> dZMP + Fumarate (R12851, EC 4.3.2.2). Catalysed by adenylosuccinate lyase: DelCs14_5679.
* dZMP => dZDP. dZMP + ATP <=> dZDP + ADP (R12852, EC 2.7.4.8). Catalysed by guanylate kinase: DelCs14_4666.
* dZDP => dZTP. dZDP + ATP <=> dZTP + ADP (R12853, EC 2.7.4.6). Catalysed by nucleoside-diphosphate kinase: DelCs14_1592.
* dGTP => Deoxyguanosine. dGTP + H2O <=> Deoxyguanosine + Triphosphate (R01856, EC 3.1.5.1). Catalysed by dGTPase: DelCs14_1042.
* GTP => Guanosine 3'-diphosphate 5'-triphosphate. ATP + GTP <=> AMP + Guanosine 3'-diphosphate 5'-triphosphate (R00429, EC 2.7.6.5). Catalysed by GTP pyrophosphokinase: DelCs14_3891; GTP diphosphokinase / guanosine-3',5'-bis(diphosphate) 3'-diphosphatase: DelCs14_4668.
* Guanosine 3'-diphosphate 5'-triphosphate <=> Guanosine 3',5'-bis(diphosphate). Guanosine 3'-diphosphate 5'-triphosphate + H2O <=> Guanosine 3',5'-bis(diphosphate) + Orthophosphate (R03409, EC 3.6.1.11, 3.6.1.40). Catalysed by exopolyphosphatase / guanosine-5'-triphosphate,3'-diphosphate pyrophosphatase: DelCs14_1930, DelCs14_1932.
* Guanosine 3',5'-bis(diphosphate) <=> GDP. Guanosine 3',5'-bis(diphosphate) + H2O <=> GDP + Diphosphate (R00336, EC 3.1.7.2). Catalysed by GTP diphosphokinase / guanosine-3',5'-bis(diphosphate) 3'-diphosphatase: DelCs14_4668.
* GTP => 3',5'-Cyclic GMP. GTP <=> 3',5'-Cyclic GMP + Diphosphate (R00434, EC 4.6.1.1). Catalysed by adenylate cyclase: DelCs14_0862.
* IDP <=> ITP. ATP + IDP <=> ADP + ITP (R00722, EC 2.7.4.6). Catalysed by nucleoside-diphosphate kinase: DelCs14_1592.
* ITP => IMP. ITP + H2O <=> IMP + Diphosphate (R00720, EC 3.6.1.66). Catalysed by XTP/dITP diphosphohydrolase: DelCs14_4662.
* XTP => Xanthosine 5'-phosphate. XTP + H2O <=> Xanthosine 5'-phosphate + Diphosphate (R02720, EC 3.6.1.66). Catalysed by XTP/dITP diphosphohydrolase: DelCs14_4662.
* dIDP <=> dITP. ATP + dIDP <=> ADP + dITP (R03530, EC 2.7.4.6). Catalysed by nucleoside-diphosphate kinase: DelCs14_1592.
* dITP => 2'-Deoxyinosine 5'-phosphate. dITP + H2O <=> 2'-Deoxyinosine 5'-phosphate + Diphosphate (R03531, EC 3.6.1.66). Catalysed by XTP/dITP diphosphohydrolase: DelCs14_4662.
* 2',3'-Cyclic AMP => 3'-AMP. 2',3'-Cyclic AMP + H2O <=> 3'-AMP (R03537, EC 3.1.4.16). Catalysed by 2',3'-cyclic-nucleotide 2'-phosphodiesterase / 3'-nucleotidase: DelCs14_4748.
* 3'-AMP => Adenosine. 3'-AMP + H2O <=> Adenosine + Orthophosphate (R01562, EC 3.1.3.6). Catalysed by 2',3'-cyclic-nucleotide 2'-phosphodiesterase / 3'-nucleotidase: DelCs14_4748; 5'/3'-nucleotidase: DelCs14_1586.
* 2',3'-Cyclic GMP => Guanosine 3'-phosphate. 2',3'-Cyclic GMP + H2O <=> Guanosine 3'-phosphate (R05135, EC 3.1.4.16). Catalysed by 2',3'-cyclic-nucleotide 2'-phosphodiesterase / 3'-nucleotidase: DelCs14_4748.
* Guanosine 3'-phosphate => Guanosine. Guanosine 3'-phosphate + H2O <=> Guanosine + Orthophosphate (R02148, EC 3.1.3.6). Catalysed by 2',3'-cyclic-nucleotide 2'-phosphodiesterase / 3'-nucleotidase: DelCs14_4748; 5'/3'-nucleotidase: DelCs14_1586.
* Sulfate => Adenylyl sulfate. ATP + Sulfate <=> Diphosphate + Adenylyl sulfate (R00529, EC 2.7.7.4). Catalysed by sulfate adenylyltransferase subunit 1: DelCs14_2154; sulfate adenylyltransferase subunit 2: DelCs14_2155.
* Adenylyl sulfate => 3'-Phosphoadenylyl sulfate. ATP + Adenylyl sulfate <=> ADP + 3'-Phosphoadenylyl sulfate (R00509, EC 2.7.1.25). Catalysed by adenylylsulfate kinase: DelCs14_3523.

This pathway is Purine metabolism - Delftia sp. Cs1-4.
KEGG pathway del00230
Class: Metabolism > Nucleotide metabolism

Modules complete in this genome
* De novo purine biosynthesis, PRPP + glutamine => IMP (M00048)
* Adenine ribonucleotide biosynthesis, IMP => ADP,ATP (M00049)
* Guanine ribonucleotide biosynthesis, IMP => GDP,GTP (M00050)
* Deoxyribonucleotide biosynthesis, ADP/GDP/CDP/UDP => dATP/dGTP/dCTP/dUTP (M00053)
* PRPP biosynthesis, ribose-5P => PRPP (M00005)
* Guanine ribonucleotide degradation, GMP => Urate (M00959)
* Adenine ribonucleotide degradation, AMP => Urate (M00958)
